A KEGG organism pathway
Organism: Caulobacter flavus (Prokaryotes > Bacteria > Alphaproteobacteria > Caulobacter)
The steps and any description are KEGG's general ones. This genome's genes are matched to them by orthology.

Genes
* C1707_25100: aspartate racemase [K01779; EC 5.1.1.13]

This pathway is Nonribosomal peptide structures - Caulobacter flavus.
KEGG pathway cfh01054
Class: Metabolism > Metabolism of terpenoids and polyketides
